# Lipid metabolism > glycerolipid biosynthesis > diacylglycerol > phosphatidate phosphatase (LPP-alpha)

Organism: Glycine max
Source: MapMan bin assignment (PLAZA 5.0)

Genes assigned to this bin (10):
Glyma.11G165300 LOC100775414 LOC100782531 LOC100784929 LOC100785459 LOC100800585 LOC100805924 LOC100809820 LOC100819064 LOC102668803

Identifier: 5.2.2.1
Parent bin: Lipid metabolism > glycerolipid biosynthesis > diacylglycerol
